Organism: Oryza alta
Source: MapMan bin assignment (PLAZA 5.0)

Genes assigned to this bin (7):
GWHGAZTO036255, GWHGAZTO036257, GWHGAZTO088028, GWHGAZTO036256, GWHGAZTO019644, GWHGAZTO071319, GWHGAZTO085173

MapMan bin: RNA biosynthesis > RNA polymerase III-dependent transcription > TFIIIc transcription factor complex > promotor-binding component TFC3
Identifier: 15.4.4.3
Parent bin: RNA biosynthesis > RNA polymerase III-dependent transcription > TFIIIc transcription factor complex
